Multi-process regulation > circadian clock system
Cenchrus purpureus, MapMan bin assignment (PLAZA 5.0)

Identifier: 27.1
Parent bin: Multi-process regulation
Child terms with annotated genes: Multi-process regulation > circadian clock system > core oscillator protein (LHY/CCA1) (2); Multi-process regulation > circadian clock system > transcriptional CCA1 coregulator (CSU4) (3); Multi-process regulation > circadian clock system > evening oscillator protein (TOC1) (3); Multi-process regulation > circadian clock system > time-of-day-dependent expressed repressor (PRR) (9); Multi-process regulation > circadian clock system > morning element regulation (3); Multi-process regulation > circadian clock system > evening element regulation (24); Multi-process regulation > circadian clock system > circadian clock regulator (TIC) (2); Multi-process regulation > circadian clock system > circadian clock regulator (FIO1) (4); Multi-process regulation > circadian clock system > light-dependent circadian clock regulator (XCT) (2)

Multi-process regulation > circadian clock system > core oscillator protein (LHY/CCA1) (2):
- GWHGAORA013077
- GWHGAORA035871

Multi-process regulation > circadian clock system > transcriptional CCA1 coregulator (CSU4) (3):
- GWHGAORA008956
- GWHGAORA027469
- GWHGAORA047317

Multi-process regulation > circadian clock system > evening oscillator protein (TOC1) (3):
GWHGAORA059835, GWHGAORA059866, GWHGAORA024466

Multi-process regulation > circadian clock system > time-of-day-dependent expressed repressor (PRR) (9):
GWHGAORA007437, GWHGAORA010545, GWHGAORA011317, GWHGAORA026125, GWHGAORA027164, GWHGAORA042845, GWHGAORA048361, GWHGAORA050065, GWHGAORA055584

Multi-process regulation > circadian clock system > morning element regulation (3):
GWHGAORA025885, GWHGAORA031416, GWHGAORA044995

Multi-process regulation > circadian clock system > evening element regulation (24):
GWHGAORA000969, GWHGAORA001064, GWHGAORA004098, GWHGAORA008221, GWHGAORA017711, GWHGAORA024812, GWHGAORA027741, GWHGAORA027877, GWHGAORA029144, GWHGAORA030014, GWHGAORA032647, GWHGAORA033607, GWHGAORA039065, GWHGAORA041277, GWHGAORA043338, GWHGAORA043525, GWHGAORA043701, GWHGAORA046394, GWHGAORA053960, GWHGAORA053971, GWHGAORA056194, GWHGAORA056301, GWHGAORA057315, GWHGAORA060240

Multi-process regulation > circadian clock system > circadian clock regulator (TIC) (2):
GWHGAORA006549, GWHGAORA049198

Multi-process regulation > circadian clock system > circadian clock regulator (FIO1) (4):
- GWHGAORA015045
- GWHGAORA058078
- GWHGAORA058086
- GWHGAORA015029

Multi-process regulation > circadian clock system > light-dependent circadian clock regulator (XCT) (2):
GWHGAORA048385, GWHGAORA007415
